Organism: Trifolium pratense
Source: MapMan bin assignment (PLAZA 5.0)

Genes assigned to this bin (2):
- TPR.G36760
- TPR.G4136

MapMan bin: Chromatin organisation > nucleosome remodeling > other chromatin remodeling activities > Rad5/16-like group > chromatin remodeling factor (Ris1)
Identifier: 12.4.8.3.3
Parent bin: Chromatin organisation > nucleosome remodeling > other chromatin remodeling activities > Rad5/16-like group
